Multi-process regulation > phosphatidylinositol and inositol phosphate system > degradation > SAC phosphoinositide phosphatase activities > SAC-group-III phosphoinositide phosphatase
Lolium perenne, MapMan bin assignment (PLAZA 5.0)

Identifier: 27.5.2.7.3
Parent bin: Multi-process regulation > phosphatidylinositol and inositol phosphate system > degradation > SAC phosphoinositide phosphatase activities

Genes assigned to this bin (1):
- V3.Lp_chr3_0G11360
